One subsystem of Gut microbiome atlas model msp_1039, a genome-scale metabolic model of unclassified Ruminococcaceae (metagenomic species pangenome msp_1039): 10 reactions.
The model file names no subsystems; reactions are grouped by the subsystem or pathway that their identifiers have in BiGG, VMH, KEGG or MetaCyc, so a group may be only a fragment of its pathway.

1. 5,10-methylenetetrahydrofolate:NADP+ oxidoreductase, EC 1.5.1.5
   NADP + 5-10-Methylenetetrahydrofolate ⇌ NADPH + 5-10-Methenyltetrahydrofolate  (cytosol)

2. 5,10-Methenyltetrahydrofolate 5-hydrolase(decyclizing), EC 3.5.4.9, 6.3.4.3
   H2O + 5-10-Methenyltetrahydrofolate ⇌ H+ + 10-Formyltetrahydrofolate  (cytosol)

3. 10-Formyltetrahydrofolate:L-methionyl-tRNA N-formyltransferase, EC 2.1.2.9
   10-Formyltetrahydrofolate + L-Methionyl-tRNA → H+ + Tetrahydrofolate + N-Formylmethionyl-tRNA  (cytosol)

4. Formate:tetrahydrofolate ligase (ADP-forming), EC 3.5.4.9, 6.3.4.3
   ATP + Formate + Tetrahydrofolate → ADP + Phosphate + 10-Formyltetrahydrofolate  (cytosol)

5. 5,6,7,8-Tetrahydrofolate:NAD+ oxidoreductase, EC 1.5.1.3
   2 NAD + Tetrahydrofolate ⇌ 2 NADH + 2 H+ + Folate  (cytosol)

6. S-Aminomethyldihydrolipoylprotein:(6S)-tetrahydrofolate, EC 2.1.2.10
   H2O + 5-10-Methenyltetrahydrofolate ⇌ H+ + 5-Formyltetrahydrofolate  (cytosol)

7. 5-Formyltetrahydrofolate cyclo-ligase (ADP-forming), EC 6.3.3.2
   ATP + 5-Formyltetrahydrofolate → ADP + Phosphate + 5-10-Methenyltetrahydrofolate  (cytosol)

8. rxn03005, EC 2.1.2.2
   H2O + 5-10-Methenyltetrahydrofolate + GAR → 2 H+ + Tetrahydrofolate + N-Formyl-GAR  (cytosol)

9. 5-methyltetrahydrofolate:NADP+ oxidoreductase, EC 1.5.1.20, 1.7.99.5
   NADPH + H+ + 5-10-Methylenetetrahydrofolate → NADP + 5-Methyltetrahydrofolate  (cytosol)

10. 5-methyltetrahydrofolate:NAD+ oxidoreductase, EC 1.5.1.20
   NADH + H+ + 5-10-Methylenetetrahydrofolate → NAD + 5-Methyltetrahydrofolate  (cytosol)

Subsystem: One carbon pool by folate